A KEGG organism pathway
Organism: Haematobacter massiliensis (Prokaryotes > Bacteria > Alphaproteobacteria > Haematobacter)
The steps and any description are KEGG's general ones. This genome's genes are matched to them by orthology.

Reaction sequence 1 (genes listed for only part of it):
1) Hydroxyproline <=> cis-4-Hydroxy-D-proline (R03296, EC 5.1.1.8). Catalysed by 4-hydroxyproline epimerase: HmaOT1_15365.
2) cis-4-Hydroxy-D-proline => 1-Pyrroline-4-hydroxy-2-carboxylate. Reaction R11428. No gene is listed for this step.
3) 1-Pyrroline-4-hydroxy-2-carboxylate => 2,5-Dioxopentanoate. 1-Pyrroline-4-hydroxy-2-carboxylate + H2O <=> 2,5-Dioxopentanoate + Ammonia (R02280, EC 3.5.4.22). Catalysed by 1-pyrroline-4-hydroxy-2-carboxylate deaminase: HmaOT1_15350.
4) 2,5-Dioxopentanoate => 2-Oxoglutarate. Reaction R00264. No gene is listed for this step.

Further reactions:
- D-Arginine => 5-Guanidino-2-oxopentanoate. D-Arginine + Acceptor + H2O <=> 5-Guanidino-2-oxopentanoate + Ammonia + Reduced acceptor (R11018, EC 1.4.99.6). Catalysed by D-arginine dehydrogenase: HmaOT1_10390.
- D-Ornithine <=> 5-Amino-2-oxopentanoic acid. D-Ornithine + 2-Oxo acid <=> 5-Amino-2-oxopentanoic acid + D-Amino acid (R02459, EC 2.6.1.21). Catalysed by D-alanine transaminase: HmaOT1_09415.
- D-Arginine <=> 5-Guanidino-2-oxopentanoate. D-Arginine + 2-Oxo acid <=> 5-Guanidino-2-oxopentanoate + D-Amino acid (R02924, EC 2.6.1.21). Catalysed by D-alanine transaminase: HmaOT1_09415.
- L-Alanine <=> D-Alanine (R00401, EC 5.1.1.1). Catalysed by alanine racemase: alr (HmaOT1_02060).
- D-Alanine <=> Pyruvate. D-Alanine + 2-Oxoglutarate <=> Pyruvate + D-Glutamate (R01148, EC 2.6.1.21). Catalysed by D-alanine transaminase: HmaOT1_09415.
- D-Alanine => D-Alanyl-D-alanine. ATP + 2 D-Alanine <=> ADP + Orthophosphate + D-Alanyl-D-alanine (R01150, EC 6.3.2.4). Catalysed by D-alanine-D-alanine ligase: HmaOT1_04320.
- D-Alanine <=> Pyruvate. D-Amino acid + Pyruvate <=> 2-Oxo acid + D-Alanine (R01344, EC 2.6.1.21). Catalysed by D-alanine transaminase: HmaOT1_09415.
- D-Glutamine => D-Glutamate. D-Glutamine + H2O <=> D-Glutamate + Ammonia (R01579, EC 3.5.1.2). Catalysed by phosphoribosylformylglycinamidine synthase subunit PurQ / glutaminase: purQ (HmaOT1_07610).
- D-Glutamate => UDP-N-acetylmuramoyl-L-alanyl-D-glutamate. ATP + UDP-N-acetylmuramoyl-L-alanine + D-Glutamate <=> ADP + Orthophosphate + UDP-N-acetylmuramoyl-L-alanyl-D-glutamate (R02783, EC 6.3.2.9). Catalysed by UDP-N-acetylmuramoylalanine--D-glutamate ligase: HmaOT1_04280.
- D-Glutamate => N-Acetyl-D-glutamate. D-Glutamate + Acetyl-CoA <=> N-Acetyl-D-glutamate + CoA (R13096, EC 2.3.1.-). Catalysed by D-glutamate N-acetyltransferase: HmaOT1_09425.
- N-Acetyl-D-glutamate <=> N-Acetyl-L-glutamate (R13097, EC 5.1.1.25). Catalysed by L-Ala-D/L-Glu epimerase / N-acetyl-D-glutamate racemase: HmaOT1_09420.
- L-Glutamate <=> D-Glutamate (R00260, EC 5.1.1.3). Catalysed by glutamate racemase: HmaOT1_05955.
- D-Phenylalanine => Phenylpyruvate. D-Phenylalanine + H2O + Quinone <=> Phenylpyruvate + Ammonia + Hydroquinone (R01374, EC 1.4.5.1). Catalysed by D-amino-acid dehydrogenase: HmaOT1_09170.
- D-Phenylalanine <=> Phenylpyruvate. D-Phenylalanine + 2-Oxoglutarate <=> Phenylpyruvate + D-Glutamate (R01582, EC 2.6.1.21). Catalysed by D-alanine transaminase: HmaOT1_09415.
- LL-2,6-Diaminoheptanedioate <=> meso-2,6-Diaminoheptanedioate (R02735, EC 5.1.1.7). Catalysed by diaminopimelate epimerase: HmaOT1_12060.
- meso-2,6-Diaminoheptanedioate => L-Lysine. meso-2,6-Diaminoheptanedioate <=> L-Lysine + CO2 (R00451, EC 4.1.1.20). Catalysed by diaminopimelate decarboxylase: lysA (HmaOT1_03775).
- D-Lysine => 6-Amino-2-oxohexanoate. D-Lysine + 2-Oxo acid <=> 6-Amino-2-oxohexanoate + D-Amino acid (R02851, EC 2.6.1.21). Catalysed by D-alanine transaminase: HmaOT1_09415.

Name of this pathway: D-Amino acid metabolism - Haematobacter massiliensis
KEGG pathway hml00470
Class: Metabolism > Metabolism of other amino acids
